Organism: Saccharomyces cerevisiae

Inferred computationally, by protein orthology, from the curated human pathway; names of forms and residue numbers follow that pathway's proteins.

Steps (the source gives no order):

Step 1: MAT1A multimers transfer Ado from ATP to L-Met
ATP + L-methionine + H2O => SAM + Pi + PPi
Location: cytosol
Enzyme or catalyst: MAT1A multimers, methionine adenosyltransferase activity (EC 2.5.1.6)
Where:
  L-methionine = L-methionine zwitterion
  SAM = S-adenosyl-L-methionine zwitterion
  MAT1A multimers = any of MAT1A:K+:2Mg2+ tetramer, MAT1A:K+:2Mg2+ dimer
  MAT1A:K+:2Mg2+ tetramer = complex of 4 MAT1A:K+:2Mg2+
  MAT1A:K+:2Mg2+ = complex of MAT1A (SAM2), 2 Mg2+, K+
  MAT1A:K+:2Mg2+ dimer = complex of 2 MAT1A:K+:2Mg2+
References, PMID: 9175157, 12163696
Leads on, in another pathway, to: SLC25A26 exchanges cytosolic AdoMet for mitochondrial AdoHcy; S-Adenosyl methionine <=> Decarboxylated-Adenosyl methionine + CO2

Step 2: AHCY:NAD+ tetramer hydrolyses AdoHcy
SAH + H2O => HCYS + Ade-Rib
Location: cytosol
Enzyme or catalyst: AHCY:NAD+ tetramer, adenosylhomocysteinase activity (EC 3.13.2.1)
Where:
  SAH = S-adenosyl-L-homocysteine zwitterion
  HCYS = L-homocysteine zwitterion
  Ade-Rib = adenosine
  AHCY:NAD+ tetramer = complex of 4 AHCY:NAD+
  AHCY:NAD+ = complex of AHCY (SAH1), NAD
References, PMID: 12590576, 9586999
Leads on, in another pathway, to: Excess homocysteine yields homolanthionine and H2S; Homocysteine is degraded to oxobutanoate and H2S; L-homocysteine + L-serine => H2O + L,L-cystathionine

Genes (sub-pathways included) (9): ADI1, CYS3, CYS4, DIC1, MEU1, SAH1, SAM2, TUM1, UTR4

These steps make up the pathway: Sulfur amino acid metabolism
Reactome R-SCE-1614635; GO: sulfur amino acid metabolic process (GO:0000096)

Parent pathway: Amino acid and derivative metabolism
Contains the pathways:
- Cysteine formation from homocysteine
- Methionine salvage pathway
- Degradation of cysteine and homocysteine

References, PMID: 16702333